A KEGG organism pathway
Organism: Enterococcus avium (Prokaryotes > Bacteria > Bacilli > Enterococcus)
Derived from the reference map by orthology, which does not show that the pathway is active here.

Reactions:
* D-Glucose 1-phosphate => dTDP-glucose. dTTP + D-Glucose 1-phosphate <=> Diphosphate + dTDP-glucose (R02328, EC 2.7.7.24). Catalysed by glucose-1-phosphate thymidylyltransferase: rfbA (EH197_18955).
* dTDP-glucose => dTDP-4-oxo-6-deoxy-D-glucose. dTDP-glucose <=> dTDP-4-oxo-6-deoxy-D-glucose + H2O (R06513, EC 4.2.1.46). Catalysed by dTDP-glucose 4,6-dehydratase: rfbB (EH197_18945).

The pathway described above: Acarbose and validamycin biosynthesis - Enterococcus avium
KEGG pathway eav00525
Class: Metabolism > Biosynthesis of other secondary metabolites
